A KEGG organism pathway
Organism: Mycobacterium branderi (Prokaryotes > Bacteria > Actinomycetota > Mycobacterium)
Derived from the reference map by orthology, which does not show that the pathway is active here.

## Reactions
  Dolichyl phosphate D-mannose + [Protein]-L-serine <=> Dolichyl phosphate + G13027 (R07620, EC 2.4.1.109). Catalysed by dolichyl-phosphate-mannose-protein mannosyltransferase: pmt (MBRA_25920).

Name of this pathway: Other types of O-glycan biosynthesis - Mycobacterium branderi
KEGG pathway mbrd00514
Class: Metabolism > Glycan biosynthesis and metabolism

O-linked glycosylation is the attachment of monosaccharides to the hydroxyl groups of amino acids, mostly serine and threonine, and is found in eukaryotes, archaea and bacteria. O-glycans exhibit diverse types of modifications where the innermost monosaccharide is N-acetylgalactosamine (map00512), mannose in mammals (map00515), and others (this map) including N-acetylglucosamine, fucose, glucose, galactose, mannose in yeast and arabinose in plants.
